Mannose degradation

Organism: Nicotiana attenuata
Source: Plant Reactome R-NAT-1119595; GO: mannose catabolic process (GO:0019309)

Inferred computationally, by protein orthology, from the curated rice pathway; names of forms and residue numbers follow that pathway's proteins.

Part of: Carbohydrate metabolism

Steps in order:

Step 1: Mannokinase
Equation: Man + ATP -> Man6P + ADP
Compartment: cytosol
Catalysed by: LOC109210780, mannokinase activity (EC 2.7.1.7)
Where:
  Man = D-mannopyranose
  Man6P = D-mannopyranose 6-phosphate(2-)
Next: step 2
Leads on, in another pathway, to: Conversion of M6P to M1P (in GDP-mannose metabolism); Conversion of F6P to M6P (in GDP-mannose metabolism)

Step 2: mannose-6-phosphate->fructose-6-phosphate
Equation: Man6P -> Fru(6)P
Compartment: cytosol
Where:
  Fru(6)P = beta-D-fructofuranose 6-phosphate(2-)
Follows, from another pathway: Conversion of G6P to F6P (in Ascorbate biosynthesis)

Genes (1): LOC109210780